# Solute transport > porins > outer membrane porin (OEP21)

Organism: Calamus simplicifolius
Source: MapMan bin assignment (PLAZA 5.0)

Genes assigned to this bin (1):
- CALSI_Maker00004574

Identifier: 24.4.2
Parent bin: Solute transport > porins
